Organism: Legionella longbeachae NSW150. Proteins placed by automatic annotation (unreviewed entries).

Sub-pathway: CoA from (R)-pantothenate
Step 1 of 5: pantothenate kinase (EC 2.7.1.33). Genes: coaX (LLO_0853, D3HQM8)
  (R)-pantothenate + ATP = (R)-4'-phosphopantothenate + ADP + H(+) [RHEA:16373]
Step 3 of 5: phosphopantothenoylcysteine decarboxylase (EC 4.1.1.36); phosphopantothenate--cysteine ligase (CTP) (EC 6.3.2.5). Genes: dfp (LLO_3063, D3HM27)
  N-[(R)-4-phosphopantothenoyl]-L-cysteine + H(+) = (R)-4'-phosphopantetheine + CO2 [RHEA:16793]
  (R)-4'-phosphopantothenate + L-cysteine + CTP = N-[(R)-4-phosphopantothenoyl]-L-cysteine + CMP + diphosphate + H(+) [RHEA:19397]
Step 4 of 5: pantetheine-phosphate adenylyltransferase (EC 2.7.7.3). Genes: coaD (LLO_0409, D3HPC6)
  (R)-4'-phosphopantetheine + ATP + H(+) = 3'-dephospho-CoA + diphosphate [RHEA:19801]
Step 5 of 5: dephospho-CoA kinase (EC 2.7.1.24). Genes: coaE (LLO_1736, D3HT71)
  3'-dephospho-CoA + ATP = ADP + CoA + H(+) [RHEA:18245]

Pathway: coenzyme A biosynthesis (cofactor biosynthesis) in Legionella longbeachae NSW150.
